# Chromatin organisation > post-translational histone modification > histone acetylation > NuA4 histone acetyltransferase complex

Organism: Carica papaya
Source: MapMan bin assignment (PLAZA 5.0)

Chromatin organisation > post-translational histone modification > histone acetylation > NuA4 histone acetyltransferase complex > Piccolo module (5):
- Cpa.g.sc10.20
- Cpa.g.sc42.141
- Cpa.g.sc50.23
- Cpa.g.sc51.101
- Cpa.g.sc59.68

Chromatin organisation > post-translational histone modification > histone acetylation > NuA4 histone acetyltransferase complex > assembly platform (3):
Cpa.g.sc6.249, Cpa.g.sc6.250, Cpa.g.sc8.144

Chromatin organisation > post-translational histone modification > histone acetylation > NuA4 histone acetyltransferase complex > TINTIN module (2):
Cpa.g.sc6.94, Cpa.g.sc21.141

Chromatin organisation > post-translational histone modification > histone acetylation > NuA4 histone acetyltransferase complex > helicase component RVB (1):
- Cpa.g.sc195.28

Chromatin organisation > post-translational histone modification > histone acetylation > NuA4 histone acetyltransferase complex > module shared with NuA4/SWR1 complexes (4):
- Cpa.g.sc37.228
- Cpa.g.sc13.24
- Cpa.g.sc6.237
- Cpa.g.sc18.100

Identifier: 12.3.1.1
Parent bin: Chromatin organisation > post-translational histone modification > histone acetylation
Child terms with annotated genes: Chromatin organisation > post-translational histone modification > histone acetylation > NuA4 histone acetyltransferase complex > Piccolo module (5); Chromatin organisation > post-translational histone modification > histone acetylation > NuA4 histone acetyltransferase complex > assembly platform (3); Chromatin organisation > post-translational histone modification > histone acetylation > NuA4 histone acetyltransferase complex > TINTIN module (2); Chromatin organisation > post-translational histone modification > histone acetylation > NuA4 histone acetyltransferase complex > helicase component RVB (1); Chromatin organisation > post-translational histone modification > histone acetylation > NuA4 histone acetyltransferase complex > module shared with NuA4/SWR1 complexes (4)
